Organism: Lysobacter soli. Proteins placed by automatic annotation (unreviewed entries).

Member: glycerol-3-phosphate dehydrogenase [NAD(P)(+)] (EC 1.1.1.94); glycerol-3-phosphate dehydrogenase (NAD(+)) (EC 1.1.1.8). Genes: gpsA (DX912_13975, A0A3D8VAD3)
  sn-glycerol 3-phosphate + NAD(+) = dihydroxyacetone phosphate + NADH + H(+) [RHEA:11092]
  sn-glycerol 3-phosphate + NADP(+) = dihydroxyacetone phosphate + NADPH + H(+) [RHEA:11096]

Pathway: glycerophospholipid metabolism (membrane lipid metabolism) in Lysobacter soli.
